Organism: Frigoribacterium NBH87, genome GCF_014217665.1 (Actinomycetota); 2 of 8 orthologous groups of one pathway present.

- CysE, Serine acetyltransferase (COG1045; EC 2.3.1.30): F1C15_RS12605 (WP_185231581.1, 183 aa)
  L-serine + acetyl-CoA = O-acetyl-L-serine + CoA
- CysK, Cysteine synthase (COG0031; EC 2.5.1.47): F1C15_RS12600 (WP_185231579.1, 314 aa), F1C15_RS13605 (WP_185231797.1, 454 aa)
  O-acetyl-L-serine + hydrogen sulfide = L-cysteine + acetate
Not found in this genome: CysN (COG2895), MET3 (COG2046), CysC (COG0529), CysH (COG0175), CysJ (COG0369), CysI (COG0155)

Pathway or system: Cysteine biosynthesis.
